Plant cellulose biosynthesis in Gossypium raimondii

Class: Glycan metabolism. Proteins placed by automatic annotation (unreviewed entries).

Member: cellulose synthase (UDP-forming) (EC 2.4.1.12). Genes: B456_011G037900 (B2ZAR7), CelA3 (F1BX04), B456_001G044700 (A0A0D2LUM2), B456_001G238100 (A0A0D2M2F1), B456_003G049300 (A0A0D2MJD3), B456_003G092600 (A0A0D2MLG8), B456_004G172400 (A0A0D2MZR4), B456_004G057400 (A0A0D2P7E3), B456_004G065900 (A0A0D2P7W9), B456_009G009500 (A0A0D2Q6L0), B456_009G010200 (A0A0D2Q6M3), B456_009G255100 (A0A0D2QN30), B456_002G150300 (A0A0D2R6H1), B456_009G161200 (A0A0D2S290), B456_010G134500 (A0A0D2SSB4), B456_009G009700 (A0A0D2TB93), B456_013G199500 (A0A0D2VHY4)
  [(1->4)-beta-D-glucosyl](n) + UDP-alpha-D-glucose = [(1->4)-beta-D-glucosyl](n+1) + UDP + H(+) [RHEA:19929]
